Organism: Micromonospora kangleipakensis. Proteins placed by automatic annotation (unreviewed entries).

Sub-pathway: D-glyceraldehyde 3-phosphate and beta-D-fructose 6-phosphate from D-ribose 5-phosphate and D-xylulose 5-phosphate (non-oxidative stage)
Step 2 of 3: transaldolase (EC 2.2.1.2). Genes: tal (EV384_5772, A0A4Q8BGC8)
  D-sedoheptulose 7-phosphate + D-glyceraldehyde 3-phosphate = D-erythrose 4-phosphate + beta-D-fructose 6-phosphate [RHEA:17053]

Sub-pathway: D-ribulose 5-phosphate from D-glucose 6-phosphate (oxidative stage)
Step 1 of 3: glucose-6-phosphate dehydrogenase (NADP(+)) (EC 1.1.1.49); glucose-6-phosphate dehydrogenase [NAD(P)(+)] (EC 1.1.1.363). Genes: zwf (EV384_5774, A0A4Q8BGD9)
  D-glucose 6-phosphate + NADP(+) = 6-phospho-D-glucono-1,5-lactone + NADPH + H(+) [RHEA:15841]
Step 2 of 3: 6-phosphogluconolactonase (EC 3.1.1.31). Genes: pgl (EV384_5776, A0A4Q8BGF2)
  6-phospho-D-glucono-1,5-lactone + H2O = 6-phospho-D-gluconate + H(+) [RHEA:12556]
Step 3 of 3: phosphogluconate dehydrogenase (NADP(+)-dependent, decarboxylating) (EC 1.1.1.44). Genes: EV384_6299 (A0A4Q8BJM7)
  6-phospho-D-gluconate + NADP(+) = D-ribulose 5-phosphate + CO2 + NADPH [RHEA:10116]

Pathway: pentose phosphate pathway (carbohydrate degradation) in Micromonospora kangleipakensis.
